A KEGG organism pathway
Organism: Euhalothece natronophila (Prokaryotes > Bacteria > Cyanobacteriota > Euhalothece)
Projected from a reference pathway through KEGG orthologs, so not all of it need apply to this organism.
Only part of this genome's gene assignments is listed here.

[Reactions]
  Chloroacetaldehyde => Chloroacetic acid. Chloroacetaldehyde + NAD+ + H2O <=> Chloroacetic acid + NADH + H+ (R05286, EC 1.2.1.3). Catalysed by aldehyde dehydrogenase (NAD+): FRE64_11660.
  trans-3-Chloro-2-propene-1-ol => trans-3-Chloroallyl aldehyde. trans-3-Chloro-2-propene-1-ol + NAD+ <=> trans-3-Chloroallyl aldehyde + NADH + H+ (R05233, EC 1.1.1.1). Catalysed by S-(hydroxymethyl)glutathione dehydrogenase / alcohol dehydrogenase: FRE64_00375; acetaldehyde dehydrogenase / alcohol dehydrogenase: adhE (FRE64_01315); alcohol dehydrogenase, propanol-preferring: adhP (FRE64_09590).
  trans-3-Chloroallyl aldehyde => trans-3-Chloroacrylic acid. trans-3-Chloroallyl aldehyde + H2O <=> trans-3-Chloroacrylic acid + 2 H+ (R05237, EC 1.2.1.3). Catalysed by aldehyde dehydrogenase (NAD+): FRE64_11660.
  cis-3-Chloro-2-propene-1-ol => cis-3-Chloroallyl aldehyde. cis-3-Chloro-2-propene-1-ol + NAD+ <=> cis-3-Chloroallyl aldehyde + NADH + H+ (R05234, EC 1.1.1.1). Catalysed by S-(hydroxymethyl)glutathione dehydrogenase / alcohol dehydrogenase: FRE64_00375; acetaldehyde dehydrogenase / alcohol dehydrogenase: adhE; alcohol dehydrogenase, propanol-preferring: adhP.
  cis-3-Chloroallyl aldehyde => cis-3-Chloroacrylic acid. cis-3-Chloroallyl aldehyde + H2O <=> cis-3-Chloroacrylic acid + 2 H+ (R05238, EC 1.2.1.3). Catalysed by aldehyde dehydrogenase (NAD+): FRE64_11660.
  Acetylene => Ethylene. Acetylene + Reduced ferredoxin + 2 H+ + ATP + H2O <=> Ethylene + Oxidized ferredoxin + ADP + Orthophosphate (R05496, EC 1.18.6.1). Catalysed by nitrogenase molybdenum-iron protein alpha chain: nifD (FRE64_02130); nitrogenase iron protein NifH: nifH (FRE64_02125); nitrogenase molybdenum-iron protein beta chain: nifK (FRE64_02140).

This pathway is Chloroalkane and chloroalkene degradation - Euhalothece natronophila.
KEGG pathway enn00625
Class: Metabolism > Xenobiotics biodegradation and metabolism
